Pathway: Carotenoid biosynthesis - Sphingobacterium siyangense
KEGG pathway ssiy00906
Organism: Sphingobacterium siyangense (Prokaryotes > Bacteria > Bacteroidota > Sphingobacterium)
Projected from a reference pathway through KEGG orthologs, so not all of it need apply to this organism.
Class: Metabolism > Metabolism of terpenoids and polyketides

## Lycopene biosynthesis, geranylgeranyl-PP => lycopene (module M00097, complete in this genome)
Step 1: Geranylgeranyl diphosphate => Prephytoene diphosphate. 2 Geranylgeranyl diphosphate <=> Diphosphate + Prephytoene diphosphate (R02065, EC 2.5.1.32). Catalysed by 15-cis-phytoene synthase: JVX97_09620, JVX97_09840.
Step 2: Prephytoene diphosphate => 15-cis-Phytoene. Prephytoene diphosphate <=> Diphosphate + 15-cis-Phytoene (R04218, EC 2.5.1.32). Catalysed by 15-cis-phytoene synthase: JVX97_09620, JVX97_09840.
Step 3: 15-cis-Phytoene => 15,9'-dicis-Phytofluene. Reaction R09653. No gene is listed for this step.
Step 4: 15,9'-dicis-Phytofluene => 9,15,9'-tricis-zeta-Carotene. Reaction R09654. No gene is listed for this step.
Step 5: 9,15,9'-tricis-zeta-Carotene => 9,9'-dicis-zeta-Carotene. Reaction R09655. No gene is listed for this step.
Step 6: 9,9'-dicis-zeta-Carotene => 7,9,9'-tricis-Neurosporene. Reaction R09656. No gene is listed for this step.
Step 7: 7,9,9'-tricis-Neurosporene => 7,9,7',9'-tetracis-Lycopene. Reaction R09658. No gene is listed for this step.
Step 8: 7,9,7',9'-tetracis-Lycopene => Lycopene. Reaction R07512. No gene is listed for this step.
Step 9: From the product of step 2: 15-cis-Phytoene => all-trans-Phytofluene. 15-cis-Phytoene + Acceptor <=> all-trans-Phytofluene + Reduced acceptor (R09692, EC 1.3.99.28, 1.3.99.29, 1.3.99.31). Catalysed by phytoene desaturase: crtI (JVX97_09615).
Step 10: all-trans-Phytofluene => all-trans-zeta-Carotene. all-trans-Phytofluene + Acceptor <=> all-trans-zeta-Carotene + Reduced acceptor (R04787, EC 1.3.99.28, 1.3.99.29, 1.3.99.31). Catalysed by phytoene desaturase: crtI.
Step 11: all-trans-zeta-Carotene => all-trans-Neurosporene. all-trans-zeta-Carotene + Reduced acceptor + Oxygen <=> all-trans-Neurosporene + 2 H2O + Acceptor (R04798, EC 1.3.99.26, 1.3.99.28, 1.3.99.31). Catalysed by phytoene desaturase: crtI.
Step 12: all-trans-Neurosporene => Lycopene. all-trans-Neurosporene + Reduced acceptor + Oxygen <=> Lycopene + Acceptor + 2 H2O (R04800, EC 1.3.99.26, 1.3.99.31). Catalysed by phytoene desaturase: crtI.

## Zeaxanthin biosynthesis, lycopene => beta-carotene => zeaxanthin (module M01045, partly present)
Step 1: Lycopene => gamma-Carotene. Reaction R05341. No gene is listed for this step.
Step 2: gamma-Carotene => beta-Carotene. Reaction R03824. No gene is listed for this step.
Step 3: beta-Carotene => beta-Cryptoxanthin. beta-Carotene + 2 Reduced ferredoxin + H+ + Oxygen <=> beta-Cryptoxanthin + 2 Oxidized ferredoxin + H2O (R07558, EC 1.14.15.24). Catalysed by beta-carotene 3-hydroxylase: JVX97_09625.
Step 4: beta-Cryptoxanthin => Zeaxanthin. beta-Cryptoxanthin + 2 Reduced ferredoxin + H+ + Oxygen <=> Zeaxanthin + 2 Oxidized ferredoxin + H2O (R07559, EC 1.14.15.24). Catalysed by beta-carotene 3-hydroxylase: JVX97_09625.

## Further reactions
- 4,4'-Diaponeurosporen-4-al => 4,4'-Diaponeurosporenic acid. 4,4'-Diaponeurosporen-4-al + Reduced acceptor + Oxygen <=> 4,4'-Diaponeurosporenic acid + Acceptor + H2O (R09728, EC 1.2.99.-). Catalysed by 4,4'-diapolycopenoate synthase / 4,4'-diaponeurosporenal dehydrogenase: JVX97_14910.
- alpha-Carotene => Zeinoxanthin. alpha-Carotene + 2 Reduced ferredoxin + H+ + Oxygen <=> Zeinoxanthin + 2 Oxidized ferredoxin + H2O (R07530, EC 1.14.15.24). Catalysed by beta-carotene 3-hydroxylase: JVX97_09625.
- Canthaxanthin => Phoenicoxanthin. Canthaxanthin + 2 Reduced ferredoxin + H+ + Oxygen <=> Phoenicoxanthin + 2 Oxidized ferredoxin + H2O (R07568, EC 1.14.15.24). Catalysed by beta-carotene 3-hydroxylase: JVX97_09625.
- Phoenicoxanthin => Astaxanthin. Phoenicoxanthin + 2 Reduced ferredoxin + H+ + Oxygen <=> Astaxanthin + 2 Oxidized ferredoxin + H2O (R07572, EC 1.14.15.24). Catalysed by beta-carotene 3-hydroxylase: JVX97_09625.
- Prephytoene diphosphate => 15-cis-Phytoene. Prephytoene diphosphate <=> all-trans-Phytoene + Diphosphate (R07270, EC 2.5.1.32). Catalysed by 15-cis-phytoene synthase: JVX97_09620, JVX97_09840.
- 4,4'-Diapolycopenedial => 4,4'-Diapolycopene-4,4'-dioate. 4,4'-Diapolycopenedial + 2 H2O + 2 Acceptor <=> 4,4'-Diapolycopene-4,4'-dioate + 2 Reduced acceptor (R11914, EC 1.2.99.10). Catalysed by 4,4'-diapolycopenoate synthase / 4,4'-diaponeurosporenal dehydrogenase: JVX97_14910.
- alpha-Cryptoxanthin => Lutein. alpha-Cryptoxanthin + 2 Reduced ferredoxin + H+ + Oxygen <=> Lutein + 2 Oxidized ferredoxin + H2O (R07851, EC 1.14.15.24). Catalysed by beta-carotene 3-hydroxylase: JVX97_09625.
- Echinenone => 3'-Hydroxyechinenone. Echinenone + 2 Reduced ferredoxin + H+ + Oxygen <=> 3'-Hydroxyechinenone + 2 Oxidized ferredoxin + H2O (R07561, EC 1.14.15.24). Catalysed by beta-carotene 3-hydroxylase: JVX97_09625.
- 3'-Hydroxyechinenone => Adonixanthin. 3'-Hydroxyechinenone + 2 Reduced ferredoxin + H+ + Oxygen <=> Adonixanthin + 2 Oxidized ferredoxin + H2O (R07569, EC 1.14.15.24). Catalysed by beta-carotene 3-hydroxylase: JVX97_09625.
- Echinenone => 3-Hydroxyechinenone. Echinenone + 2 Reduced ferredoxin + H+ + Oxygen <=> 3-Hydroxyechinenone + 2 Oxidized ferredoxin + H2O (R07562, EC 1.14.15.24). Catalysed by beta-carotene 3-hydroxylase: JVX97_09625.
- 3-Hydroxyechinenone => Adonixanthin. 3-Hydroxyechinenone + 2 Reduced ferredoxin + H+ + Oxygen <=> Adonixanthin + 2 Oxidized ferredoxin + H2O (R07570, EC 1.14.15.24). Catalysed by beta-carotene 3-hydroxylase: JVX97_09625.

## Modules complete in this genome
- Lycopene biosynthesis, geranylgeranyl-PP => lycopene (M00097)
